One subsystem of AGORA2 Bifidobacterium longum subsp infantis BT1, a genome-scale metabolic model of Bifidobacterium longum subsp infantis BT1, version 2.01: 9 reactions and 5 genes.

reaction | equation | compartment | EC | gene rule | PMID
DUTP Diphosphatase | dUTP + H2O => dUMP + H+ + Diphosphate | cytosol | 3.6.1.-, 3.6.1.23, 3.6.1.9 | Bifidobacterium_longum_subsp_infantis_BT1__.RAST.CDS.1720 | -
5-Nucleotidase (dUMP) | dUMP + H2O => Deoxyuridine + phosphate | cytosol | 3.1.3.5, 3.1.3.89 | Bifidobacterium_longum_subsp_infantis_BT1__.RAST.CDS.1409 or Bifidobacterium_longum_subsp_infantis_BT1__.RAST.CDS.256 | -
5-Nucleotidase (dCMP) | dCMP + H2O => Deoxycytidine + phosphate | cytosol | 3.1.3.5, 3.1.3.89 | Bifidobacterium_longum_subsp_infantis_BT1__.RAST.CDS.1409 or Bifidobacterium_longum_subsp_infantis_BT1__.RAST.CDS.256 | -
Deoxycytidine Deaminase | Deoxycytidine + H2O + H+ => Deoxyuridine + Ammonium | cytosol | 3.5.4.5 | Bifidobacterium_longum_subsp_infantis_BT1__.RAST.CDS.2072 | -
5-Nucleotidase (CMP) | CMP + H2O => Cytidine + phosphate | cytosol | 3.1.3.5, 3.1.3.91 | Bifidobacterium_longum_subsp_infantis_BT1__.RAST.CDS.1409 or Bifidobacterium_longum_subsp_infantis_BT1__.RAST.CDS.256 | -
Cytidine Deaminase | Cytidine + H2O + H+ => Ammonium + Uridine | cytosol | 3.5.4.5 | Bifidobacterium_longum_subsp_infantis_BT1__.RAST.CDS.2072 | -
5-Nucleotidase (dTMP) | dTMP + H2O => phosphate + Thymidine | cytosol | 3.1.3.35, 3.1.3.5, 3.1.3.89 | Bifidobacterium_longum_subsp_infantis_BT1__.RAST.CDS.1409 or Bifidobacterium_longum_subsp_infantis_BT1__.RAST.CDS.256 | -
P1,P4-Bis(5-nucleosyl)-tetraphosphate nucleotidohydrolase | H2O + P1,P4-Bis(5-uridyl) tetraphosphate; UppppU <=> 2 H+ + UMP + UTP | cytosol | 3.6.1.17 | Bifidobacterium_longum_subsp_infantis_BT1__.RAST.CDS.2046 | -
5-Nucleotidase (UMP) | H2O + UMP => phosphate + Uridine | cytosol | 3.1.3.5 | Bifidobacterium_longum_subsp_infantis_BT1__.RAST.CDS.256 or Bifidobacterium_longum_subsp_infantis_BT1__.RAST.CDS.1409 | -

Genes: Bifidobacterium_longum_subsp_infantis_BT1__.RAST.CDS.2072, Bifidobacterium_longum_subsp_infantis_BT1__.RAST.CDS.1720, Bifidobacterium_longum_subsp_infantis_BT1__.RAST.CDS.1409, Bifidobacterium_longum_subsp_infantis_BT1__.RAST.CDS.256, Bifidobacterium_longum_subsp_infantis_BT1__.RAST.CDS.2046

Subsystem: Pyrimidine catabolism